7,8-dihydroneopterin triphosphate biosynthesis in Terrilactibacillus tamarindi

Class: Cofactor biosynthesis. Proteins placed by automatic annotation (unreviewed entries).

Sub-pathway: 7,8-dihydroneopterin triphosphate from GTP
Step 1 of 1: GTP cyclohydrolase I (EC 3.5.4.16). Genes: folE (GMB86_00765, A0A6N8CNW1), folE (GMB86_04450, A0A6N8CQ22)
  GTP + H2O = 7,8-dihydroneopterin 3'-triphosphate + formate + H(+) [RHEA:17473]
